Organism: Pelagerythrobacter marensis KCTC 22370, genome GCF_001028625.1 (Alphaproteobacteria); 11 of 21 orthologous groups of one pathway present.

- TufA, Translation elongation factor EF-Tu, a GTPase (COG0050): AM2010_RS02500 (WP_047805732.1, 391 aa)
- Pth, Peptidyl-tRNA hydrolase (COG0193; EC 3.1.1.29): AM2010_RS04335 (WP_047806028.1, 189 aa)
  an N-acyl-L-alpha-aminoacyl-tRNA + H2O = an N-acyl-L-amino acid + a tRNA + H(+)
- PrfA, Protein chain release factor RF1 (COG0216): AM2010_RS10135 (WP_047806958.1, 356 aa)
- Efp, Translation elongation factor P (EF-P)/translation initiation factor 5A (eIF-5A) (COG0231): AM2010_RS05265 (WP_047806182.1, 187 aa)
- Tsf, Translation elongation factor EF-Ts (COG0264): AM2010_RS03680 (WP_047805922.1, 308 aa)
- InfC, Translation initiation factor IF-3 (COG0290): AM2010_RS08675 (WP_047807837.1, 159 aa)
- InfA, Translation initiation factor IF-1 (COG0361): AM2010_RS05695 (WP_047806247.1, 81 aa)
- FusA, Translation elongation factor EF-G, a GTPase (COG0480): AM2010_RS02495 (WP_047805731.1, 697 aa)
- InfB, Translation initiation factor IF-2, a GTPase (COG0532): AM2010_RS07910 (WP_047806611.1, 848 aa)
- PrfB, Protein chain release factor PrfB (COG1186): AM2010_RS06665 (WP_047806405.1, 375 aa), AM2010_RS12380 (WP_047807329.1, 134 aa)
- PrfC, Peptide chain release factor RF-3 (COG4108): AM2010_RS10530 (WP_047807023.1, 506 aa)
Not found in this genome: SUI1 (COG0023), SUI2 (COG1093), GCD2 (COG1184), eRF1 (COG1503), GCD7 (COG1601), TIF6 (COG1976), EFB1 (COG2092), SelB (COG3276), TEF1 (COG5256), GCD11 (COG5257)

Pathway or system: Translation factors.
